RNA degradation - Escherichia sp. E4742
KEGG pathway esz03018
Organism: Escherichia sp. E4742 (Prokaryotes > Bacteria > Enterobacteria > Escherichia)
Genes are placed on KEGG's reference pathway by orthology. The organism may not use every step.
Class: Genetic Information Processing > Folding, sorting and degradation

Genes
rppH (FEM44_04070): RNA pyrophosphohydrolase [K08311; EC 3.6.1.-]
FEM44_20250: ribonuclease E [K08300; EC 3.1.26.12]
rhlB (FEM44_09780): ATP-dependent RNA helicase RhlB [K03732; EC 5.6.2.7]
FEM44_03800: phosphopyruvate hydratase [K01689; EC 4.2.1.11]
pnp (FEM44_06850): polyribonucleotide nucleotidyltransferase [K00962; EC 2.7.7.8]
rhlE (FEM44_18490): ATP-dependent RNA helicase RhlE [K11927; EC 5.6.2.7]
FEM44_13560: ribonuclease R [K12573; EC 3.1.13.1]
FEM44_06835: DEAD/DEAH family ATP-dependent RNA helicase [K05592; EC 5.6.2.7]
recQ (FEM44_09550): ATP-dependent DNA helicase RecQ [K03654; EC 5.6.2.4]
FEM44_14090: ATP-dependent DNA helicase RecQ [K03654; EC 5.6.2.4]
rho (FEM44_09765): transcription termination factor Rho [K03628]
pfkA (FEM44_11250): 6-phosphofructokinase [K00850; EC 2.7.1.11]
dnaK (FEM44_14585): molecular chaperone DnaK [K04043]
groL (FEM44_13365): chaperonin GroEL [K04077; EC 5.6.1.7]
hfq (FEM44_13525): RNA chaperone Hfq [K03666]
ppk1 (FEM44_02475): polyphosphate kinase 1 [K00937; EC 2.7.4.1]
pcnB (FEM44_15195): polynucleotide adenylyltransferase PcnB [K00970; EC 2.7.7.19]
